Glycolysis in Neisseria gonorrhoeae

Class: Carbohydrate degradation. Proteins placed by automatic annotation (unreviewed entries).

Sub-pathway: D-glyceraldehyde 3-phosphate and glycerone phosphate from D-glucose
Step 2 of 4: glucose-6-phosphate isomerase (EC 5.3.1.9). Genes: pgi1 (Q83UD0), pgi2 (Q83UM3)
  alpha-D-glucose 6-phosphate = beta-D-fructose 6-phosphate [RHEA:11816]
